# Vascular smooth muscle contraction - Mauremys reevesii (Reeves's turtle)
KEGG pathway mrv04270
Organism: Mauremys reevesii (Reeves's turtle) (Eukaryotes > Animals > Reptiles > Testudines)
Projected from a reference pathway through KEGG orthologs, so not all of it need apply to this organism.
Class: Organismal Systems > Circulatory system

The vascular smooth muscle cell (VSMC) is a highly specialized cell whose principal function is contraction. On contraction, VSMCs shorten, thereby decreasing the diameter of a blood vessel to regulate the blood flow and pressure. The principal mechanisms that regulate the contractile state of VSMCs are changes in cytosolic Ca2+ concentration ([Ca2+]c). In response to vasoconstrictor stimuli, Ca2+ is mobilized from intracellular stores and/or the extracellular space to increase [Ca2+]c in VSMCs. The increase in [Ca2+]c, in turn, activates the Ca2+-CaM-MLCK pathway and stimulates MLC20 phosphorylation, leading to myosin-actin interactions and, hence, the development of contractile force. The sensitivity of contractile myofilaments or MLC20 phosphorylation to Ca2+ can be secondarily modulated by other signaling pathways. During receptor stimulation, the contractile force is greatly enhanced by the inhibition of myosin phosphatase. Rho/Rho kinase, PKC, and arachidonic acid have been proposed to play a pivotal role in this enhancement. The signaling events that mediate relaxation include the removal of a contractile agonist (passive relaxation) and activation of cyclic nucleotide-dependent signaling pathways in the continued presence of a contractile agonist (active relaxation). Active relaxation occurs through the inhibition of both Ca2+ mobilization and myofilament Ca2+ sensitivity in VSMCs.

Interactions and regulation (reference wiring, genes placed by orthology)
* Calcium cation activates CALML4 group (CALML4, CALML6, CALM3, CALM2, CALM1, LOC120380178, LOC120395373, LOC120409336).
* CALML4 group activates MYLK group (MYLK, MYLK2, MYLK3, MYLK4).
* MYLK group activates MYL9 group (MYL9, LOC120372112, LOC120391301, LOC120391474) by phosphorylation.
* AGT activates AGTR1.
* AGTR1 activates GNA11/120408086 [GNAQ] and GNA12/GNA13.
* GNA11/120408086 [GNAQ] activates PLA2G12B group (PLA2G12B, PLA2G10, PLA2G3, PLA2G1B, PROCA1, PLA2G4A, PLA2G4B, PLA2G6, LOC120383866, LOC120387728, LOC120387729, LOC120403628, LOC120380092, LOC120380093, LOC120380100, LOC120380338, LOC120380930, LOC120384955, LOC120392593, LOC120404423, LOC120404471, LOC120404486, LOC120404503, LOC120404532, LOC120404546, LOC120405295) and PLCB4 group (PLCB4, PLCB1, PLCB2, PLCB3).
* PLA2G12B group activates Arachidonate.
* PLCB4 group activates D-myo-Inositol 1,4,5-trisphosphate and Diacylglycerol.
* D-myo-Inositol 1,4,5-trisphosphate activates ITPR1/ITPR2/ITPR3.
* Diacylglycerol activates PRKCA group (PRKCA, PRKCB, PRKCG, PRKCD, PRKCE, PRKCH, PRKCQ).
* PRKCA group activates ARAF/BRAF/RAF1.
* ARAF/BRAF/RAF1 activates MAP2K1/MAP2K2 by phosphorylation.
* MAP2K1/MAP2K2 activates MAPK1/MAPK3 by phosphorylation.
* MAPK1/MAPK3 activates CALD1 by phosphorylation.
* GNA12/GNA13 activates AVPR1A/AVPR1B and ARHGEF12/ARHGEF1/ARHGEF11.
* AVPR1A/AVPR1B activates GNA11/120408086 [GNAQ].
* ARHGEF12/ARHGEF1/ARHGEF11 activates RHOA/120388814 [RHOA].
* RHOA/120388814 [RHOA] activates ROCK1/ROCK2.
* ROCK1/ROCK2 inhibits PPP1CC group (PPP1CC, PPP1CA, PPP1CB, PPP1R12A, PPP1R12B, PPP1R12C).
* PPP1CC group inhibits MYL9 group by dephosphorylation.
* L-Noradrenaline activates ADRA1A/ADRA1B/ADRA1D.
* ADRA1A/ADRA1B/ADRA1D activates GNA11/120408086 [GNAQ] and GNA12/GNA13.
* 20-HETE inhibits KCNMA1 group (KCNMA1, KCNMB1, KCNMB2, KCNMB4).
* The complex of MYL9 group + MYH9 group (MYH9, MYH11, MYH10, LOC120388589) binds ACTA2/ACTG2.
* EDN1/EDN2/EDN3 activates EDNRA.
* EDNRA activates GNA11/120408086 [GNAQ] and GNA12/GNA13.
* 120406003 [AVP] activates AVPR1A/AVPR1B.
* Adenosine activates ADORA2A/ADORA2B/LOC120390116.
* ADORA2A/ADORA2B/LOC120390116 activates GNAS.
* GNAS activates ADCY1 group (ADCY1, ADCY2, ADCY3, ADCY4, ADCY5, ADCY6, ADCY7, ADCY8, ADCY9).
* ADCY1 group activates 3',5'-Cyclic AMP.
* 3',5'-Cyclic AMP activates PRKACB group (PRKACB, LOC120391063, LOC120391064, LOC120391216, LOC120404799).
* PRKACB group activates KCNMA1 group.
* PRKACB group inhibits MYLK group and ITPR1/ITPR2/ITPR3.
* PPP1R14A inhibits PPP1CC group.
* 120404720 [CALC] activates CALCRL/RAMP2/RAMP3.
* CALCRL/RAMP2/RAMP3 activates GNAS.
* ADM/ADM2 activates CALCRL/RAMP2/RAMP3.
* Prostaglandin I2 activates PTGIR.
* PTGIR activates GNAS.
* 14,15-EET/11,12-EET/8,9-EET activates KCNMA1 group.
* The complex of MYH9 group + MYL9 group dissociates from ACTA2/ACTG2.
* 120387766 [NPPA]/120388036 [NPPA] activates NPR1.
* NPR1 activates 3',5'-Cyclic GMP.
* 3',5'-Cyclic GMP activates PRKG1.
* PRKG1 activates KCNMA1 group and PPP1CC group.
* PRKG1 activates IRAG1 by phosphorylation.
* IRAG1 inhibits ITPR1/ITPR2/ITPR3.
* NPPC/120387767 [NPPC] activates NPR2/120407255 [NPR2].
* Nitric oxide activates GUCY1A2 group (GUCY1A2, GUCY1A1, GUCY1B1, 120372715 [GUCY1B], 120373856 [GUCY1B]).
* GUCY1A2 group activates 3',5'-Cyclic GMP.

Genes
* MYLK (120374867): myosin light chain kinase, smooth muscle isoform X1 [K00907; EC 2.7.11.18]
* MYLK2 (120380179): myosin light chain kinase 2, skeletal/cardiac muscle [K00907; EC 2.7.11.18]
* MYLK3 (120384598): myosin light chain kinase 3 isoform X1 [K00907; EC 2.7.11.18]
* MYLK4 (120397649): myosin light chain kinase family member 4 [K00907; EC 2.7.11.18]
* PLA2G12B (120369488): group XIIB secretory phospholipase A2-like protein isoform X1 [K01047; EC 3.1.1.4]
* PLA2G10 (120372808): group 10 secretory phospholipase A2 [K01047; EC 3.1.1.4]
* LOC120383866 (120383866): phospholipase A2-like [K01047; EC 3.1.1.4]
* PLA2G3 (120385887): group 3 secretory phospholipase A2 [K01047; EC 3.1.1.4]
* PLA2G1B (120385957): phospholipase A2 isoform X1 [K01047; EC 3.1.1.4]
* PROCA1 (120387557): protein PROCA1 [K01047; EC 3.1.1.4]
* LOC120387728 (120387728): group IID secretory phospholipase A2-like [K01047; EC 3.1.1.4]
* LOC120387729 (120387729): group IIF secretory phospholipase A2-like [K01047; EC 3.1.1.4]
* LOC120403628 (120403628): phospholipase A2, minor isoenzyme-like [K01047; EC 3.1.1.4]
* CALML4 (120373780): calmodulin-like protein 4 isoform X1 [K02183]
* LOC120380178 (120380178): neo-calmodulin-like [K02183]
* CALML6 (120387867): calmodulin-like protein 6 isoform X1 [K02183]
* CALM3 (120388650): calmodulin-3 [K02183]
* LOC120395373 (120395373): neo-calmodulin-like [K02183]
* CALM2 (120400752): calmodulin-2 isoform X1 [K02183]
* CALM1 (120404194): calmodulin-1 isoform X1 [K02183]
* LOC120409336 (120409336): calmodulin-1 [K02183]
* PRKCA (120383347): protein kinase C alpha type isoform X1 [K02677; EC 2.7.11.13]
* ADRA1A (120396671): adrenergic receptor alpha-1A [K04135]
* ADRA1B (120370611): adrenergic receptor alpha-1B [K04136]
* ADRA1D (120406544): adrenergic receptor alpha-1D [K04137]
* AGTR1 (120372100): type-1 angiotensin II receptor [K04166]
* EDNRA (120406123): endothelin receptor type A [K04197]
* AVPR1A (120397147): arginine vasopressin receptor 1A [K04226]
* AVPR1B (120404015): arginine vasopressin receptor 1B [K04227]
* PTGIR (120388677): prostacyclin receptor [K04263]
* ADORA2A (120386483): adenosine receptor A2a [K04266]
* LOC120390116 (120390116): adenosine receptor A2a [K04266]
* ADORA2B (120387233): adenosine receptor A2b [K04267]
* PRKACB (120369997): cAMP-dependent protein kinase catalytic subunit beta isoform X1 [K04345; EC 2.7.11.11]
* LOC120391063 (120391063): cAMP-dependent protein kinase catalytic subunit alpha-like [K04345; EC 2.7.11.11]
* LOC120391064 (120391064): cAMP-dependent protein kinase catalytic subunit alpha [K04345; EC 2.7.11.11]
* LOC120391216 (120391216): cAMP-dependent protein kinase catalytic subunit alpha-like [K04345; EC 2.7.11.11]
* LOC120404799 (120404799): cAMP-dependent protein kinase catalytic subunit alpha-like [K04345; EC 2.7.11.11]
* GNA12 (120373445): guanine nucleotide-binding protein subunit alpha-12 [K04346]
* BRAF (120369343): serine/threonine-protein kinase B-raf [K04365; EC 2.7.11.1]
* RAF1 (120409502): RAF proto-oncogene serine/threonine-protein kinase isoform X1 [K04366; EC 2.7.11.1]
* MAP2K1 (120373628): dual specificity mitogen-activated protein kinase kinase 1 isoform X1 [K04368; EC 2.7.12.2]
* MAP2K2 (120391732): dual specificity mitogen-activated protein kinase kinase 2 [K04369; EC 2.7.12.2]
* MAPK1 (120386132): mitogen-activated protein kinase 1 [K04371; EC 2.7.11.24]
* MAPK3 (120404454): mitogen-activated protein kinase 3 isoform X1 [K04371; EC 2.7.11.24]
* 120388814: transforming protein RhoA-like [K04513]
* RHOA (120409295): transforming protein RhoA isoform X1 [K04513]
* ROCK1 (120396921): rho-associated protein kinase 1 isoform X1 [K04514; EC 2.7.11.39]
* CALCRL (120374890): calcitonin receptor-like [K04577]
* GNAS (120380328): guanine nucleotide-binding protein G(s) subunit alpha isoform X1 [K04632]
* 120408086: guanine nucleotide-binding protein G(q) subunit alpha [K04634]
* GNA11 (120391557): guanine nucleotide-binding protein subunit alpha-11 isoform X1 [K04635]
* GNA13 (120383144): guanine nucleotide-binding protein subunit alpha-13 [K04639]
* CACNA1C (120408934): voltage-dependent L-type calcium channel subunit alpha-1C isoform X1 [K04850]
* CACNA1D (120409125): voltage-dependent L-type calcium channel subunit alpha-1D isoform X1 [K04851]
* CACNA1F (120388192): LOW QUALITY PROTEIN: voltage-dependent L-type calcium channel subunit alpha-1F [K04853]
* CACNA1S (120403655): voltage-dependent L-type calcium channel subunit alpha-1S isoform X1 [K04857]
* KCNMA1 (120369293): potassium large conductance calcium-activated channel subfamily M alpha member 1 [K04936]
* KCNMB1 (120370366): potassium large conductance calcium-activated channel subfamily M beta member 1 [K04937]
* KCNMB2 (120371379): potassium large conductance calcium-activated channel subfamily M beta member 2 [K04938]
* KCNMB4 (120382539): potassium large conductance calcium-activated channel subfamily M beta member 4 [K04941]
* ITPR1 (120409030): inositol 1,4,5-trisphosphate receptor type 1 isoform X1 [K04958]
* ITPR2 (120407194): inositol 1,4,5-trisphosphate receptor type 2 isoform X1 [K04959]
* ITPR3 (120403535): inositol 1,4,5-trisphosphate receptor type 3 isoform X1 [K04960]
* EDN3 (120380355): endothelin-3 isoform X1 [K05227]
* 120406003: vasotocin-neurophysin VT-like [K05242]
* PLCB4 (120401080): 1-phosphatidylinositol 4,5-bisphosphate phosphodiesterase beta-4 isoform X1 [K05858; EC 3.1.4.11]
* PLCB1 (120401393): 1-phosphatidylinositol 4,5-bisphosphate phosphodiesterase beta-1 isoform X1 [K05858; EC 3.1.4.11]
* PLCB2 (120403585): 1-phosphatidylinositol 4,5-bisphosphate phosphodiesterase beta-2 isoform X1 [K05858; EC 3.1.4.11]
* PLCB3 (120408928): 1-phosphatidylinositol 4,5-bisphosphate phosphodiesterase beta-3 [K05858; EC 3.1.4.11]
* PRKCD (120368642): protein kinase C delta type isoform X1 [K06068; EC 2.7.11.13]
* PPP1CC (120386222): serine/threonine-protein phosphatase PP1-gamma catalytic subunit isoform X1 [K06269; EC 3.1.3.16]
* PPP1CA (120393418): serine/threonine-protein phosphatase PP1-alpha catalytic subunit [K06269; EC 3.1.3.16]
* PPP1CB (120401017): serine/threonine-protein phosphatase PP1-beta catalytic subunit isoform X1 [K06269; EC 3.1.3.16]
* PPP1R12A (120380171): protein phosphatase 1 regulatory subunit 12A isoform X1 [K06270]
* PRKG1 (120409369): cGMP-dependent protein kinase 1 isoform X1 [K07376; EC 2.7.11.12]
* ARHGEF12 (120375621): rho guanine nucleotide exchange factor 12 isoform X1 [K07532]
* ADCY1 (120398088): adenylate cyclase type 1 [K08041; EC 4.6.1.1]
* ADCY2 (120397653): adenylate cyclase type 2 [K08042; EC 4.6.1.1]
* ADCY3 (120401447): adenylate cyclase type 3 isoform X1 [K08043; EC 4.6.1.1]
* ADCY4 (120380361): adenylate cyclase type 4 isoform X1 [K08044; EC 4.6.1.1]
* ADCY5 (120374831): adenylate cyclase type 5 isoform X1 [K08045; EC 4.6.1.1]
* ADCY6 (120391118): adenylate cyclase type 6 isoform X1 [K08046; EC 4.6.1.1]
* ADCY7 (120384768): adenylate cyclase type 7 [K08047; EC 4.6.1.1]
* ADCY8 (120399258): adenylate cyclase type 8 [K08048; EC 4.6.1.1]
* ADCY9 (120373164): adenylate cyclase type 9 isoform X1 [K08049; EC 4.6.1.1]
* RAMP2 (120392311): receptor activity modifying protein 2 [K08448]
* RAMP3 (120396789): receptor activity modifying protein 3 [K08449]
* ARAF (120388490): LOW QUALITY PROTEIN: serine/threonine-protein kinase A-Raf [K08845; EC 2.7.11.1]
* AGT (120400906): angiotensinogen [K09821]
* MYH9 (120371285): myosin-9 [K10352]
* MYH11 (120373401): myosin-11 isoform X1 [K10352]
* MYH10 (120383183): myosin-10 isoform X1 [K10352]
* LOC120388589 (120388589): LOW QUALITY PROTEIN: myosin-10-like [K10352]
* ACTA2 (120368626): actin, aortic smooth muscle isoform X1 [K12313]
* ACTG2 (120397566): actin, gamma-enteric smooth muscle [K12315]
* GUCY1A2 (120395944): guanylate cyclase soluble subunit alpha-2 [K12318; EC 4.6.1.2]
* GUCY1A1 (120405517): guanylate cyclase soluble subunit alpha-1 isoform X1 [K12318; EC 4.6.1.2]
* 120372715: guanylate cyclase soluble subunit beta-2-like isoform X1 [K12319; EC 4.6.1.2]
* 120373856: guanylate cyclase soluble subunit beta-2-like isoform X1 [K12319; EC 4.6.1.2]
* GUCY1B1 (120407050): guanylate cyclase soluble subunit beta-1 isoform X1 [K12319; EC 4.6.1.2]
* NPR1 (120390152): atrial natriuretic peptide receptor 1 [K12323; EC 4.6.1.2]
* 120407255: atrial natriuretic peptide receptor 2-like [K12324; EC 4.6.1.2]
* NPR2 (120408252): atrial natriuretic peptide receptor 2 [K12324; EC 4.6.1.2]
* CALD1 (120408511): caldesmon isoform X1 [K12327]
* PPP1R14A (120388195): protein phosphatase 1 regulatory subunit 14A [K12328]
* PPP1R12B (120403388): protein phosphatase 1 regulatory subunit 12B isoform X1 [K12329]
* ARHGEF1 (120390119): LOW QUALITY PROTEIN: rho guanine nucleotide exchange factor 1 [K12330]
* ARHGEF11 (120390265): rho guanine nucleotide exchange factor 11 isoform X1 [K12331]
* 120404720: calcitonin [K12332]
* ADM (120402973): pro-adrenomedullin [K12333]
* 120387766: natriuretic peptides A-like [K12334]
* 120388036: natriuretic peptides A-like [K12334]
* NPPC (120371243): C-type natriuretic peptide [K12336]
* 120387767: C-type natriuretic peptide 1-like [K12336]
* IRAG1 (120405394): inositol 1,4,5-triphosphate receptor-associated 1 [K12337]
* LOC120372112 (120372112): myosin light polypeptide 6-like [K12751]
* LOC120391301 (120391301): myosin light polypeptide 6 isoform X1 [K12751]
* LOC120391474 (120391474): myosin light polypeptide 6-like [K12751]
* MYL9 (120380916): myosin regulatory light polypeptide 9 isoform X1 [K12755]
* PLA2G4A (120370232): cytosolic phospholipase A2 [K16342; EC 3.1.1.4]
* LOC120380092 (120380092): cytosolic phospholipase A2 gamma-like [K16342; EC 3.1.1.4]
* LOC120380093 (120380093): cytosolic phospholipase A2 gamma-like [K16342; EC 3.1.1.4]
* LOC120380100 (120380100): cytosolic phospholipase A2 gamma-like [K16342; EC 3.1.1.4]
* LOC120380338 (120380338): cytosolic phospholipase A2 gamma-like [K16342; EC 3.1.1.4]
* LOC120380930 (120380930): cytosolic phospholipase A2 gamma-like [K16342; EC 3.1.1.4]
* LOC120384955 (120384955): cytosolic phospholipase A2 gamma-like [K16342; EC 3.1.1.4]
* LOC120392593 (120392593): cytosolic phospholipase A2 gamma-like [K16342; EC 3.1.1.4]
* PLA2G4B (120403377): LOW QUALITY PROTEIN: cytosolic phospholipase A2 beta [K16342; EC 3.1.1.4]
* LOC120404423 (120404423): cytosolic phospholipase A2 zeta-like [K16342; EC 3.1.1.4]
* LOC120404471 (120404471): LOW QUALITY PROTEIN: cytosolic phospholipase A2 epsilon-like [K16342; EC 3.1.1.4]
* LOC120404486 (120404486): cytosolic phospholipase A2 epsilon-like [K16342; EC 3.1.1.4]
* LOC120404503 (120404503): cytosolic phospholipase A2 epsilon-like [K16342; EC 3.1.1.4]
* LOC120404532 (120404532): cytosolic phospholipase A2 epsilon-like [K16342; EC 3.1.1.4]
* LOC120404546 (120404546): cytosolic phospholipase A2 epsilon-like [K16342; EC 3.1.1.4]
* LOC120405295 (120405295): cytosolic phospholipase A2 zeta-like isoform X1 [K16342; EC 3.1.1.4]
* PLA2G6 (120384418): 85/88 kDa calcium-independent phospholipase A2 [K16343; EC 3.1.1.4]
* EDN1 (120399454): endothelin-1 [K16366]
* EDN2 (120389054): endothelin-2 [K16367]
* ROCK2 (120400793): rho-associated protein kinase 2 isoform X1 [K17388; EC 2.7.11.39]
* PPP1R12C (120388252): protein phosphatase 1 regulatory subunit 12C isoform X1 [K17457]
* PRKCE (120401443): protein kinase C epsilon type isoform X1 [K18050; EC 2.7.11.13]
* PRKCH (120404957): protein kinase C eta type isoform X1 [K18051; EC 2.7.11.13]
* PRKCQ (120395308): protein kinase C theta type isoform X1 [K18052; EC 2.7.11.13]
* PRKCB (120372765): protein kinase C beta type isoform X1 [K19662; EC 2.7.11.13]
* PRKCG (120388263): protein kinase C gamma type isoform X1 [K19663; EC 2.7.11.13]
* ADM2 (120382446): protein ADM2 [K25343]
